Wighteone and luteone biosynthesis

Organism: Quercus suber
Source: Plant Reactome R-QSU-1119472; GO: flavonoid phytoalexin biosynthetic process (GO:0009716)

Inferred computationally, by protein orthology, from the curated rice pathway; names of forms and residue numbers follow that pathway's proteins.

Part of: Secondary metabolism

Steps, following the curated links (steps without a link are placed after those that make their inputs):

1. genistein+dimethylallyl-PP->lupiwighteone+diphosphate
Equation: genistein + DMAPP → lupiwighteone + PPi
Takes place in: cytosol
Where:
  DMAPP = prenyl diphosphate
Leads to: step 2, step 3

2. genistein+dimethylallyl-PP->isowighteone+diphosphate
Equation: genistein + DMAPP → isowighteone + PPi
Takes place in: cytosol
Leads to: step 3

3. genistein+dimethylallyl-PP->wighteone+diphosphate
Equation: genistein + DMAPP → wighteone + PPi
Takes place in: cytosol

4. 2'-hydroxygenistein+dimethylallyl-PP->luteone+diphosphate
Equation: 2'-hydroxygenistein + DMAPP → luteone + PPi
Takes place in: cytosol

5. 2'-hydroxygenistein+dimethylallyl-PP->phaseoluteone+diphosphate
Equation: 2'-hydroxygenistein + DMAPP → phaseoluteone + PPi
Takes place in: cytosol